Organism: Paracoccus aminovorans. Proteins placed by automatic annotation (unreviewed entries).

Sub-pathway: S-adenosyl-L-methionine from L-methionine
Step 1 of 1: methionine adenosyltransferase (EC 2.5.1.6). Genes: metK (SAMN04488021_10411, A0A1I2YH80)
  L-methionine + ATP + H2O = S-adenosyl-L-methionine + phosphate + diphosphate [RHEA:21080]

Pathway: S-adenosyl-L-methionine biosynthesis (amino-acid biosynthesis) in Paracoccus aminovorans.
